A KEGG organism pathway
Organism: Oncorhynchus mykiss (rainbow trout) (Eukaryotes > Animals > Fishes > other Teleostei)
The steps and any description are KEGG's general ones. This genome's genes are matched to them by orthology.

Interactions and regulation (reference wiring, genes placed by orthology)
atm phosphorylates 110491673 [BRCA1].
110491673 [BRCA1] binds brip1, bard1, rbbp8 and abraxas1.
110491673 [BRCA1] is linked to brca2 and dss1/sem1 (relation type not given).
rbbp8 binds mre11a.
brip1 binds topbp1.
brca2 binds dss1/sem1.
rad50 binds mre11a and rbbp8.
rad50 is linked to nbn (relation type not given).
babam1 binds babam2, 110509941 [BRCC3]/110533956 [BRCC3] and abraxas1.
sycp3/110495176 [SYCP3]/110528385 [SYCP3] inhibits brca2.

Genes
110502562: polyribonucleotide nucleotidyltransferase 1, mitochondrial isoform X1 [K00962; EC 2.7.7.8]
pnpt1 (110530078): polyribonucleotide nucleotidyltransferase 1, mitochondrial isoform X1 [K00962; EC 2.7.7.8]
100136692: Cdc2 kinase [K02087; EC 2.7.11.22, 2.7.11.23]
110502539: cyclin-dependent kinase 1 isoform X1 [K02087; EC 2.7.11.22, 2.7.11.23]
110494209: cyclin-dependent kinase 2 isoform X1 [K02206; EC 2.7.11.22]
cdk2 (110528231): cyclin-dependent kinase 2 [K02206; EC 2.7.11.22]
110486535: DNA replication licensing factor mcm5 [K02209; EC 5.6.2.3]
mcm5 (110538499): DNA replication licensing factor mcm5 [K02209; EC 5.6.2.3]
mcm7 (110489022): DNA replication licensing factor MCM7 [K02210; EC 5.6.2.3]
110508600: DNA replication licensing factor mcm4-A [K02212; EC 5.6.2.3]
110530465: DNA replication licensing factor mcm4 [K02212; EC 5.6.2.3]
chek1 (110510298): serine/threonine-protein kinase Chk1 [K02216; EC 2.7.11.1]
pold1 (110487419): DNA polymerase delta catalytic subunit [K02327; EC 2.7.7.7]
110534257: DNA polymerase delta catalytic subunit-like [K02327; EC 2.7.7.7]
pold2 (110535104): DNA polymerase delta subunit 2 isoform X1 [K02328]
110493296: DNA replication licensing factor mcm2 [K02540; EC 5.6.2.3]
110528595: DNA replication licensing factor mcm2 [K02540; EC 5.6.2.3]
mcm3l (110524650): MCM3 minichromosome maintenance deficient 3 (S. cerevisiae), like [K02541; EC 5.6.2.3]
mcm3 (110529168): DNA replication licensing factor MCM3 isoform X1 [K02541; EC 5.6.2.3]
110508155: DNA replication licensing factor MCM6 [K02542; EC 5.6.2.3]
mcm6l (110530373): MCM6 minichromosome maintenance deficient 6, like isoform X2 [K02542; EC 5.6.2.3]
110530628: zygotic DNA replication licensing factor mcm6-B [K02542; EC 5.6.2.3]
rad1 (110536938): cell cycle checkpoint protein RAD1 [K02830; EC 3.1.11.2]
110490261: single-stranded DNA-binding protein, mitochondrial isoform X1 [K03111]
110500213: single-stranded DNA-binding protein, mitochondrial [K03111]
top3a (110512919): DNA topoisomerase 3-alpha [K03165; EC 5.6.2.1]
110516858: DNA topoisomerase 3-alpha-like isoform X1 [K03165; EC 5.6.2.1]
top3b (110525187): DNA topoisomerase 3-beta-1 [K03165; EC 5.6.2.1]
pold3 (110534039): DNA polymerase delta subunit 3 isoform X1 [K03504]
pold4 (100301737): DNA polymerase delta subunit 4 [K03505]
tp53 (100136737): cellular tumor antigen p53 [K04451]
110500680: cellular tumor antigen p53 isoform X1 [K04451]
110531824: cellular tumor antigen p53 [K04451]
110522302: DNA repair protein RAD51 homolog 1 [K04482]
110529684: DNA repair protein RAD51 homolog A [K04482]
atm (110503994): serine-protein kinase ATM isoform X1 [K04728; EC 2.7.11.1]
atr (110497067): serine/threonine-protein kinase ATR isoform X1 [K06640; EC 2.7.11.1]
chek2 (100286815): serine/threonine-protein kinase Chk2 [K06641; EC 2.7.11.1]
110525341: serine/threonine-protein kinase Chk2 isoform X1 [K06641; EC 2.7.11.1]
rad17 (110536428): cell cycle checkpoint protein [K06662]
rpa1 (110503940): replication protein A 70 kDa DNA-binding subunit isoform X1 [K07466]
110507776: replication protein A 70 kDa DNA-binding subunit isoform X1 [K07466]
mlh1 (110526188): DNA mismatch repair protein MLH1 [K08734]
msh6 (110499321): DNA mismatch repair protein MSH6 [K08737]
brca2 (110490044): breast cancer type 2 susceptibility protein isoform X1 [K08775]
mus81 (110531359): crossover junction endonuclease MUS81 [K08991; EC 3.1.22.-]
110487237: structure-specific endonuclease subunit SLX4 [K10484]
110517576: structure-specific endonuclease subunit SLX4-like [K10484]
ube2n (100301822): ubiquitin-conjugating enzyme E2N [K10580; EC 2.3.2.23]
110490533: ubiquitin-conjugating enzyme E2 N [K10580; EC 2.3.2.23]
110497727: ubiquitin-conjugating enzyme E2 N [K10580; EC 2.3.2.23]
ube2na (110522758): ubiquitin-conjugating enzyme E2 N [K10580; EC 2.3.2.23]
herc2 (110523060): E3 ubiquitin-protein ligase HERC2 isoform X1 [K10595; EC 2.3.2.26]
110491673: breast cancer type 1 susceptibility protein homolog isoform X1 [K10605; EC 2.3.2.27]
rad18 (110494263): E3 ubiquitin-protein ligase RAD18 isoform X1 [K10627; EC 2.3.2.27]
110528165: E3 ubiquitin-protein ligase RAD18 isoform X1 [K10627; EC 2.3.2.27]
rnf8 (110529428): E3 ubiquitin-protein ligase rnf8 isoform X1 [K10667; EC 2.3.2.27]
bard1 (110501789): BRCA1-associated RING domain protein 1 isoform X1 [K10683]
topbp1 (110489895): DNA topoisomerase 2-binding protein 1 [K10728]
recql4 (110496667): ATP-dependent DNA helicase Q4 isoform X1 [K10730; EC 5.6.2.4]
110489231: replication protein A 32 kDa subunit isoform X1 [K10739]
110496416: replication protein A 32 kDa subunit-A [K10739]
rpa2 (110517694): replication protein A 32 kDa subunit [K10739]
rpa3 (100305185): Replication protein A 14 kDa subunit [K10740]
110488133: replication protein A 14 kDa subunit [K10740]
dna2 (110502736): DNA replication ATP-dependent helicase/nuclease DNA2 [K10742; EC 5.6.2.3, 3.1.-.-]
exo1 (110528185): exonuclease 1 [K10746; EC 3.1.-.-]
lig1 (110531014): LOW QUALITY PROTEIN: DNA ligase 1 [K10747; EC 6.5.1.1, 6.5.1.6, 6.5.1.7]
mre11a (110508026): double-strand break repair protein MRE11 [K10865]
rad50 (110537777): DNA repair protein RAD50 [K10866; EC 3.6.-.-]
nbn (110535897): nibrin isoform X1 [K10867]
rad51b (110529779): RAD51-like protein 1 [K10869]
rad51c (110533582): RAD51-like protein 2 [K10870]
rad51d (110533441): RAD51-like protein 3 [K10871]
rad52 (110522105): DNA repair and recombination protein RAD52 [K10873]
rad54l (110524633): DNA repair and recombination protein RAD54 and RAD54-like protein [K10875; EC 5.6.2.-]
110507950: DNA repair and recombination protein RAD54B [K10877; EC 5.6.2.-]
118944880: DNA repair and recombination protein RAD54B-like [K10877; EC 5.6.2.-]
xrcc2 (110535295): DNA-repair protein XRCC2 [K10879]
xrcc3 (110529730): DNA-repair protein XRCC3 [K10880]
dss1 (100301758): 26 proteasome complex subunit DSS1 [K10881]
sem1 (110496626): 26S proteasome complex subunit SEM1 [K10881]
fancm (110505258): fanconi anemia group M protein [K10896]
wrn (110523180): Werner syndrome ATP-dependent helicase homolog isoform X1 [K10900; EC 5.6.2.4]
blm (110495880): Bloom syndrome protein homolog isoform X1 [K10901; EC 5.6.2.4]
recql5 (110486568): ATP-dependent DNA helicase Q5 [K10902; EC 5.6.2.4]
110538529: LOW QUALITY PROTEIN: ATP-dependent DNA helicase Q5 [K10902; EC 5.6.2.4]
hus1 (100301745): HUS1 checkpoint protein [K10903]
atrip (110528664): ATR interacting protein [K10905]
rmi1 (110525375): RecQ-mediated genome instability protein 1 [K10990]
rad9a (110488826): cell cycle checkpoint control protein RAD9A [K10994; EC 3.1.11.2]
rtel1 (110532187): regulator of telomere elongation helicase 1 [K11136; EC 5.6.2.3]
110495458: late histone H2A.2.2 [K11251]
110495475: late histone H2A.2.2 [K11251]
110500633: histone H2A.Z [K11251]
110502412: core histone macro-H2A.2 isoform X1 [K11251]
110509554: histone H2A.V isoform X2 [K11251]
110512313: histone H2A.V-like [K11251]
110514179: histone H2A [K11251]
110515258: histone H2A-like [K11251]
h2az2b (110523337): histone H2A.V [K11251]
110526037: histone H2A.V [K11251]
110528049: core histone macro-H2A.2 [K11251]
110531775: histone H2A.Z [K11251]
macroh2a1 (110533286): core histone macro-H2A.1 isoform X1 [K11251]
h2ax (110534249): histone H2AX [K11251]
h2az2a (110536398): histone H2A.V isoform X1 [K11251]
h2ax1 (110537639): histone H2A-like [K11251]
118940119: histone H2A [K11251]
118940121: histone H2A [K11251]
118940124: histone H2A [K11251]
118940126: histone H2A [K11251]
118940129: histone H2A [K11251]
118940133: histone H2A [K11251]
118940135: histone H2A [K11251]
118940137: histone H2A [K11251]
118940139: histone H2A [K11251]
118940141: histone H2A [K11251]
118940143: histone H2A [K11251]
118940145: histone H2A-like [K11251]
118940146: histone H2A [K11251]
118940452: histone H2A-like [K11251]
118956069: histone H2A [K11251]
118956073: histone H2A [K11251]
118956074: histone H2A [K11251]
118956080: histone H2A [K11251]
118956081: histone H2A [K11251]
118956082: histone H2A [K11251]
118956087: histone H2A [K11251]
118956088: histone H2A [K11251]
118956092: histone H2A [K11251]
118956097: histone H2A [K11251]
118956105: histone H2A [K11251]
118956106: histone H2A [K11251]
118956113: histone H2A [K11251]
118956116: histone H2A [K11251]
118956121: histone H2A [K11251]
118956127: histone H2A [K11251]
118956128: histone H2A [K11251]
118956133: histone H2A [K11251]
118956946: histone H2A [K11251]
118956948: histone H2A [K11251]
118956952: histone H2A [K11251]
118956961: histone H2A [K11251]
118956962: histone H2A [K11251]
118956968: histone H2A [K11251]
118956969: histone H2A [K11251]
118956974: histone H2A [K11251]
pds5b (110504951): sister chromatid cohesion protein PDS5 homolog B isoform X1 [K11267]
110512929: sister chromatid cohesion protein PDS5 homolog A-like isoform X1 [K11267]
118936834: sister chromatid cohesion protein PDS5 homolog A isoform X1 [K11267]
h1-0 (110491606): histone H1.0-B [K11275]
110493829: histone H1-like [K11275]
h1-10 (110494294): histone H1.10 [K11275]
110498860: histone H1.0-B [K11275]
110525245: histone H1-like [K11275]
118940120: histone H1 [K11275]
118940122: histone H1 [K11275]
118940130: histone H1 [K11275]
118940134: histone H1 [K11275]
118940136: histone H1 [K11275]
118940138: histone H1 [K11275]
118940140: histone H1 [K11275]
118940142: histone H1 [K11275]
118940144: histone H1-like [K11275]
118940408: histone H1 [K11275]
118940409: histone H1-like [K11275]
118940410: histone H1-like [K11275]
118940411: histone H1-like [K11275]
118940447: histone H1-like [K11275]
118940460: histone H1-like [K11275]
118940461: histone H1-like [K11275]
118956066: histone H1-like [K11275]
118956070: histone H1 [K11275]
118956071: histone H1 [K11275]
118956076: histone H1 [K11275]
118956077: histone H1 [K11275]
118956078: histone H1 [K11275]
118956085: histone H1 [K11275]
118956093: histone H1 [K11275]
118956094: histone H1 [K11275]
118956095: histone H1 [K11275]
118956100: histone H1 [K11275]
118956101: histone H1 [K11275]
118956102: histone H1 [K11275]
118956103: histone H1 [K11275]
118956114: histone H1 [K11275]
118956124: histone H1 [K11275]
118956125: histone H1 [K11275]
118956131: histone H1 [K11275]
118956943: histone H1-like [K11275]
118956950: histone H1 [K11275]
118956958: histone H1 [K11275]
118956959: histone H1 [K11275]
118956965: histone H1 [K11275]
118956966: histone H1 [K11275]
118956973: histone H1 [K11275]
110509941: lys-63-specific deubiquitinase BRCC36 isoform X2 [K11864; EC 3.4.19.-]
110533956: lys-63-specific deubiquitinase BRCC36 [K11864; EC 3.4.19.-]
babam2 (110505232): BRISC and BRCA1-A complex member 2 [K12173]
slx1b (110531921): structure-specific endonuclease subunit SLX1 [K15078; EC 3.6.1.-]
pif1 (110508935): ATP-dependent DNA helicase PIF1 isoform X2 [K15255; EC 5.6.2.3]
gen1 (110522407): holliday junction resolvase GEN1/YEN1 [K15338; EC 3.1.-.-]
brip1 (110507673): Fanconi anemia group J protein isoform X1 [K15362; EC 5.6.2.3]
rmi2 (110538253): RecQ-mediated genome instability protein 2 [K15365]
110521438: E3 SUMO-protein ligase PIAS4-A isoform X1 [K16065; EC 2.3.2.27]
pias4a (110524294): E3 SUMO-protein ligase PIAS4-A [K16065; EC 2.3.2.27]
pias4b (110530697): E3 SUMO-protein ligase PIAS4b isoform X1 [K16065; EC 2.3.2.27]
sycp3 (100136243): synaptonemal complex protein 3 [K19528]
110495176: synaptonemal complex protein 3-like [K19528]
110528385: synaptonemal complex protein 3 isoform X1 [K19528]
rbbp8 (110489865): DNA endonuclease RBBP8 [K20773; EC 3.1.-.-]
abraxas1 (110523790): BRCA1-A complex subunit Abraxas [K20774]
abraxas1 (110537132): BRCA1-A complex subunit Abraxas [K20774]
babam1 (110524805): BRISC and BRCA1-A complex member 1 [K20776]
rnf168 (110507340): E3 ubiquitin-protein ligase rnf168 [K20779; EC 2.3.2.31]
100136262: TP53-binding protein 1 isoform X1 [K20915]
110506150: TP53-binding protein 1 isoform X1 [K20915]
nsmce2 (110510375): E3 SUMO-protein ligase NSE2 [K22756; EC 2.3.2.-]
fignl1 (110502292): fidgetin-like protein 1 [K22766; EC 5.6.2.-]
smc5 (110523557): structural maintenance of chromosomes protein 5 [K22803]
smc6 (110505870): structural maintenance of chromosomes protein 6 [K22804]
si:dkey-119f1.1 (110522406): structural maintenance of chromosomes protein 6 [K22804]
spidr (110508599): DNA repair-scaffolding protein [K22806]
110486319: non-structural maintenance of chromosomes element 1 homolog isoform X1 [K22817; EC 2.3.2.27]
nsmce1 (110538262): non-structural maintenance of chromosomes element 1 homolog [K22817; EC 2.3.2.27]
ndnl2 (110492728): non-structural maintenance of chromosomes element 3 [K22823]
zswim7 (110537493): zinc finger SWIM domain-containing protein 7 [K25770]

This pathway is Homologous recombination - Oncorhynchus mykiss (rainbow trout).
KEGG pathway omy03440
Class: Genetic Information Processing > Replication and repair
